A KEGG organism pathway
Organism: Diaphorina citri (Asian citrus psyllid) (Eukaryotes > Animals > Insects > other Insecta)
Genes are placed on KEGG's reference pathway by orthology. The organism may not use every step.

## Reactions
  2-Oxo-3-hydroxy-4-phosphobutanoate <=> O-Phospho-4-hydroxy-L-threonine. O-Phospho-4-hydroxy-L-threonine + 2-Oxoglutarate <=> 2-Oxo-3-hydroxy-4-phosphobutanoate + L-Glutamate (R05085, EC 2.6.1.52). Catalysed by phosphoserine aminotransferase: 103516692.
  Pyridoxine phosphate => Pyridoxal phosphate. Pyridoxine phosphate + Oxygen <=> Hydrogen peroxide + Pyridoxal phosphate (R00278, EC 1.4.3.5). Catalysed by pyridoxamine 5'-phosphate oxidase: 103505604, 103510503.
  Pyridoxal => Pyridoxal phosphate. ATP + Pyridoxal <=> ADP + Pyridoxal phosphate (R00174, EC 2.7.1.35). Catalysed by pyridoxine kinase: 103511564.
  Pyridoxine <=> Pyridoxal. Pyridoxine + Oxygen <=> Pyridoxal + Hydrogen peroxide (R01711, EC 1.4.3.5). Catalysed by pyridoxamine 5'-phosphate oxidase: 103505604, 103510503.
  Pyridoxine => Pyridoxine phosphate. ATP + Pyridoxine <=> ADP + Pyridoxine phosphate (R01909, EC 2.7.1.35). Catalysed by pyridoxine kinase: 103511564.
  Pyridoxamine phosphate => Pyridoxal phosphate. Pyridoxamine phosphate + H2O + Oxygen <=> Pyridoxal phosphate + Ammonia + Hydrogen peroxide (R00277, EC 1.4.3.5). Catalysed by pyridoxamine 5'-phosphate oxidase: 103505604, 103510503.
  Pyridoxamine <=> Pyridoxal. Pyridoxamine + H2O + Oxygen <=> Pyridoxal + Ammonia + Hydrogen peroxide (R01710, EC 1.4.3.5). Catalysed by pyridoxamine 5'-phosphate oxidase: 103505604, 103510503.
  Pyridoxamine => Pyridoxamine phosphate. ATP + Pyridoxamine <=> ADP + Pyridoxamine phosphate (R02493, EC 2.7.1.35). Catalysed by pyridoxine kinase: 103511564.

Name of this pathway: Vitamin B6 metabolism - Diaphorina citri (Asian citrus psyllid)
KEGG pathway dci00750
Class: Metabolism > Metabolism of cofactors and vitamins
